Organism: Homo sapiens

Components:
- FGF13 (Fibroblast growth factor 13, UniProt Q92913)
- ZFP64 (Zinc finger protein 64, UniProt Q9NTW7)

hu.MAP: huMAP3_04723.1
Evidence: machine learning method evidence used in automatic assertion (ECO:0008004)

Complex: Predicted complex FGF13-ZFP64
Complex Portal accession: CPX-11181